MapMan bin: RNA processing > pre-mRNA splicing > U2-type-intron-specific major spliceosome > U2 small nuclear ribonucleoprotein particle (snRNP) > splicing factor 3A complex > component SF3A2
Species: Dioscorea dumetorum
Database: MapMan bin assignment (PLAZA 5.0)
Identifier: 16.2.1.2.3.2
Parent bin: RNA processing > pre-mRNA splicing > U2-type-intron-specific major spliceosome > U2 small nuclear ribonucleoprotein particle (snRNP) > splicing factor 3A complex

Genes assigned to this bin (1):
- DDU479G0096
